# Thhalv10019572m.g targets (part 2 of 2)

Organism: Eutrema salsugineum
Source: PlantRegMap
Method: promoter motif matches that lie in conserved elements or pass the FunTFBS conservation filter

Targets with a motif in a conserved element, continued:
Thhalv10010849m.g, Thhalv10010874m.g, Thhalv10010909m.g, Thhalv10010914m.g, Thhalv10010923m.g, Thhalv10010952m.g, Thhalv10010981m.g, Thhalv10010982m.g, Thhalv10010989m.g, Thhalv10010993m.g, Thhalv10011023m.g, Thhalv10011054m.g, Thhalv10011065m.g, Thhalv10011067m.g, Thhalv10011070m.g, Thhalv10011161m.g, Thhalv10011171m.g, Thhalv10011188m.g, Thhalv10011191m.g, Thhalv10011215m.g, Thhalv10011221m.g, Thhalv10011292m.g, Thhalv10011303m.g, Thhalv10011316m.g, Thhalv10011328m.g,
Thhalv10011372m.g, Thhalv10011373m.g, Thhalv10011377m.g, Thhalv10011415m.g, Thhalv10011439m.g, Thhalv10011468m.g, Thhalv10011478m.g, Thhalv10011480m.g, Thhalv10011485m.g, Thhalv10011502m.g, Thhalv10011513m.g, Thhalv10011527m.g, Thhalv10011531m.g, Thhalv10011537m.g, Thhalv10011545m.g, Thhalv10011580m.g, Thhalv10011583m.g, Thhalv10011644m.g, Thhalv10011655m.g, Thhalv10011678m.g, Thhalv10011771m.g, Thhalv10011803m.g, Thhalv10011891m.g, Thhalv10012035m.g, Thhalv10012137m.g,
Thhalv10012201m.g, Thhalv10012251m.g, Thhalv10012288m.g, Thhalv10012329m.g, Thhalv10012368m.g, Thhalv10012451m.g, Thhalv10012466m.g, Thhalv10012474m.g, Thhalv10012478m.g, Thhalv10012487m.g, Thhalv10012492m.g, Thhalv10012495m.g, Thhalv10012499m.g, Thhalv10012516m.g, Thhalv10012528m.g, Thhalv10012538m.g, Thhalv10012545m.g, Thhalv10012552m.g, Thhalv10012609m.g, Thhalv10012615m.g, Thhalv10012623m.g, Thhalv10012633m.g, Thhalv10012647m.g, Thhalv10012661m.g, Thhalv10012674m.g,
Thhalv10012677m.g, Thhalv10012679m.g, Thhalv10012680m.g, Thhalv10012711m.g, Thhalv10012721m.g, Thhalv10012734m.g, Thhalv10012750m.g, Thhalv10012753m.g, Thhalv10012783m.g, Thhalv10012795m.g, Thhalv10012806m.g, Thhalv10012809m.g, Thhalv10012831m.g, Thhalv10012891m.g, Thhalv10012905m.g, Thhalv10012923m.g, Thhalv10012942m.g, Thhalv10012957m.g, Thhalv10012970m.g, Thhalv10013015m.g, Thhalv10013043m.g, Thhalv10013045m.g, Thhalv10013058m.g, Thhalv10013064m.g, Thhalv10013072m.g,
Thhalv10013098m.g, Thhalv10013113m.g, Thhalv10013195m.g, Thhalv10013206m.g, Thhalv10013225m.g, Thhalv10013283m.g, Thhalv10013295m.g, Thhalv10013299m.g, Thhalv10013321m.g, Thhalv10013361m.g, Thhalv10013373m.g, Thhalv10013418m.g, Thhalv10013445m.g, Thhalv10013477m.g, Thhalv10013493m.g, Thhalv10013543m.g, Thhalv10013545m.g, Thhalv10013569m.g, Thhalv10013571m.g, Thhalv10013615m.g, Thhalv10013635m.g, Thhalv10013696m.g, Thhalv10013710m.g, Thhalv10013731m.g, Thhalv10013735m.g,
Thhalv10013757m.g, Thhalv10013760m.g, Thhalv10013769m.g, Thhalv10013850m.g, Thhalv10013851m.g, Thhalv10013866m.g, Thhalv10013872m.g, Thhalv10013887m.g, Thhalv10013904m.g, Thhalv10013906m.g, Thhalv10013910m.g, Thhalv10013921m.g, Thhalv10013922m.g, Thhalv10013959m.g, Thhalv10013967m.g, Thhalv10013969m.g, Thhalv10013971m.g, Thhalv10013990m.g, Thhalv10014006m.g, Thhalv10014031m.g, Thhalv10014049m.g, Thhalv10014088m.g, Thhalv10014094m.g, Thhalv10014107m.g, Thhalv10014122m.g,
Thhalv10014124m.g, Thhalv10014135m.g, Thhalv10014137m.g, Thhalv10014140m.g, Thhalv10014144m.g, Thhalv10014150m.g, Thhalv10014193m.g, Thhalv10014195m.g, Thhalv10014227m.g, Thhalv10014256m.g, Thhalv10014286m.g, Thhalv10014294m.g, Thhalv10014355m.g, Thhalv10014392m.g, Thhalv10014421m.g, Thhalv10014494m.g, Thhalv10014525m.g, Thhalv10014534m.g, Thhalv10014547m.g, Thhalv10014581m.g, Thhalv10014588m.g, Thhalv10014592m.g, Thhalv10014620m.g, Thhalv10014626m.g, Thhalv10014640m.g,
Thhalv10014677m.g, Thhalv10014685m.g, Thhalv10014691m.g, Thhalv10014736m.g, Thhalv10014752m.g, Thhalv10014755m.g, Thhalv10014773m.g, Thhalv10014787m.g, Thhalv10014813m.g, Thhalv10014828m.g, Thhalv10014835m.g, Thhalv10014837m.g, Thhalv10014862m.g, Thhalv10014875m.g, Thhalv10014876m.g, Thhalv10014898m.g, Thhalv10014907m.g, Thhalv10014933m.g, Thhalv10014948m.g, Thhalv10014999m.g, Thhalv10015010m.g, Thhalv10015040m.g, Thhalv10015067m.g, Thhalv10015079m.g, Thhalv10015097m.g,
Thhalv10015103m.g, Thhalv10015202m.g, Thhalv10015229m.g, Thhalv10015233m.g, Thhalv10015261m.g, Thhalv10015291m.g, Thhalv10015325m.g, Thhalv10015335m.g, Thhalv10015380m.g, Thhalv10015395m.g, Thhalv10015399m.g, Thhalv10015434m.g, Thhalv10015550m.g, Thhalv10015577m.g, Thhalv10015591m.g, Thhalv10015601m.g, Thhalv10015645m.g, Thhalv10015689m.g, Thhalv10015692m.g, Thhalv10015733m.g, Thhalv10015737m.g, Thhalv10015740m.g, Thhalv10015745m.g, Thhalv10015746m.g, Thhalv10015755m.g,
Thhalv10015791m.g, Thhalv10015798m.g, Thhalv10015811m.g, Thhalv10015815m.g, Thhalv10015850m.g, Thhalv10015851m.g, Thhalv10015861m.g, Thhalv10015871m.g, Thhalv10015921m.g, Thhalv10015965m.g, Thhalv10015969m.g, Thhalv10015982m.g, Thhalv10016015m.g, Thhalv10016043m.g, Thhalv10016066m.g, Thhalv10016081m.g, Thhalv10016083m.g, Thhalv10016090m.g, Thhalv10016099m.g, Thhalv10016100m.g, Thhalv10016101m.g, Thhalv10016134m.g, Thhalv10016138m.g, Thhalv10016146m.g, Thhalv10016157m.g,
Thhalv10016170m.g, Thhalv10016171m.g, Thhalv10016174m.g, Thhalv10016179m.g, Thhalv10016190m.g, Thhalv10016197m.g, Thhalv10016241m.g, Thhalv10016248m.g, Thhalv10016252m.g, Thhalv10016271m.g, Thhalv10016293m.g, Thhalv10016302m.g, Thhalv10016322m.g, Thhalv10016346m.g, Thhalv10016366m.g, Thhalv10016386m.g, Thhalv10016393m.g, Thhalv10016421m.g, Thhalv10016442m.g, Thhalv10016484m.g, Thhalv10016486m.g, Thhalv10016489m.g, Thhalv10016501m.g, Thhalv10016538m.g, Thhalv10016555m.g,
Thhalv10016582m.g, Thhalv10016596m.g, Thhalv10016654m.g, Thhalv10016662m.g, Thhalv10016684m.g, Thhalv10016686m.g, Thhalv10016771m.g, Thhalv10016791m.g, Thhalv10016807m.g, Thhalv10016838m.g, Thhalv10016847m.g, Thhalv10016856m.g, Thhalv10016947m.g, Thhalv10016950m.g, Thhalv10016982m.g, Thhalv10017014m.g, Thhalv10017025m.g, Thhalv10017061m.g, Thhalv10017068m.g, Thhalv10017070m.g, Thhalv10017131m.g, Thhalv10017135m.g, Thhalv10017176m.g, Thhalv10017177m.g, Thhalv10017189m.g,
Thhalv10017191m.g, Thhalv10017274m.g, Thhalv10017298m.g, Thhalv10017306m.g, Thhalv10017326m.g, Thhalv10017364m.g, Thhalv10017389m.g, Thhalv10017408m.g, Thhalv10017475m.g, Thhalv10017569m.g, Thhalv10017635m.g, Thhalv10017638m.g, Thhalv10017647m.g, Thhalv10017667m.g, Thhalv10017703m.g, Thhalv10017727m.g, Thhalv10017765m.g, Thhalv10017822m.g, Thhalv10017865m.g, Thhalv10017869m.g, Thhalv10017874m.g, Thhalv10017882m.g, Thhalv10017892m.g, Thhalv10017983m.g, Thhalv10017990m.g,
Thhalv10018013m.g, Thhalv10018026m.g, Thhalv10018096m.g, Thhalv10018104m.g, Thhalv10018132m.g, Thhalv10018146m.g, Thhalv10018180m.g, Thhalv10018189m.g, Thhalv10018224m.g, Thhalv10018229m.g, Thhalv10018241m.g, Thhalv10018260m.g, Thhalv10018267m.g, Thhalv10018270m.g, Thhalv10018280m.g, Thhalv10018287m.g, Thhalv10018303m.g, Thhalv10018312m.g, Thhalv10018319m.g, Thhalv10018320m.g, Thhalv10018349m.g, Thhalv10018351m.g, Thhalv10018358m.g, Thhalv10018360m.g, Thhalv10018370m.g,
Thhalv10018371m.g, Thhalv10018375m.g, Thhalv10018379m.g, Thhalv10018396m.g, Thhalv10018400m.g, Thhalv10018404m.g, Thhalv10018479m.g, Thhalv10018541m.g, Thhalv10018552m.g, Thhalv10018569m.g, Thhalv10018574m.g, Thhalv10018629m.g, Thhalv10018702m.g, Thhalv10018709m.g, Thhalv10018721m.g, Thhalv10018762m.g, Thhalv10018777m.g, Thhalv10018802m.g, Thhalv10018913m.g, Thhalv10018937m.g, Thhalv10018950m.g, Thhalv10018951m.g, Thhalv10018989m.g, Thhalv10018990m.g, Thhalv10018994m.g,
Thhalv10019028m.g, Thhalv10019050m.g, Thhalv10019068m.g, Thhalv10019108m.g, Thhalv10019166m.g, Thhalv10019170m.g, Thhalv10019179m.g, Thhalv10019201m.g, Thhalv10019233m.g, Thhalv10019240m.g, Thhalv10019274m.g, Thhalv10019297m.g, Thhalv10019388m.g, Thhalv10019410m.g, Thhalv10019427m.g, Thhalv10019434m.g, Thhalv10019447m.g, Thhalv10019531m.g, Thhalv10019538m.g, Thhalv10019581m.g, Thhalv10019600m.g, Thhalv10019644m.g, Thhalv10019690m.g, Thhalv10019779m.g, Thhalv10019786m.g,
Thhalv10019788m.g, Thhalv10019792m.g, Thhalv10019826m.g, Thhalv10019840m.g, Thhalv10019853m.g, Thhalv10019881m.g, Thhalv10019904m.g, Thhalv10019906m.g, Thhalv10019930m.g, Thhalv10019935m.g, Thhalv10019943m.g, Thhalv10019950m.g, Thhalv10019965m.g, Thhalv10019986m.g, Thhalv10020013m.g, Thhalv10020033m.g, Thhalv10020072m.g, Thhalv10020073m.g, Thhalv10020101m.g, Thhalv10020102m.g, Thhalv10020199m.g, Thhalv10020218m.g, Thhalv10020222m.g, Thhalv10020243m.g, Thhalv10020261m.g,
Thhalv10020293m.g, Thhalv10020337m.g, Thhalv10020367m.g, Thhalv10020371m.g, Thhalv10020408m.g, Thhalv10020417m.g, Thhalv10020471m.g, Thhalv10020482m.g, Thhalv10020535m.g, Thhalv10020548m.g, Thhalv10020627m.g, Thhalv10020636m.g, Thhalv10020683m.g, Thhalv10020690m.g, Thhalv10020720m.g, Thhalv10020724m.g, Thhalv10020730m.g, Thhalv10020763m.g, Thhalv10020789m.g, Thhalv10020803m.g, Thhalv10020819m.g, Thhalv10020825m.g, Thhalv10020828m.g, Thhalv10020860m.g, Thhalv10020874m.g,
Thhalv10020885m.g, Thhalv10020894m.g, Thhalv10020901m.g, Thhalv10020928m.g, Thhalv10020955m.g, Thhalv10020980m.g, Thhalv10020983m.g, Thhalv10021018m.g, Thhalv10021053m.g, Thhalv10021097m.g, Thhalv10021116m.g, Thhalv10021117m.g, Thhalv10021122m.g, Thhalv10021124m.g, Thhalv10021147m.g, Thhalv10021159m.g, Thhalv10021184m.g, Thhalv10021197m.g, Thhalv10021215m.g, Thhalv10021217m.g, Thhalv10021218m.g, Thhalv10021243m.g, Thhalv10021263m.g, Thhalv10021264m.g, Thhalv10021284m.g,
Thhalv10021298m.g, Thhalv10021320m.g, Thhalv10021345m.g, Thhalv10021361m.g, Thhalv10021370m.g, Thhalv10021375m.g, Thhalv10021380m.g, Thhalv10021383m.g, Thhalv10021391m.g, Thhalv10021394m.g, Thhalv10021412m.g, Thhalv10021434m.g, Thhalv10021490m.g, Thhalv10021515m.g, Thhalv10021526m.g, Thhalv10021563m.g, Thhalv10021565m.g, Thhalv10021632m.g, Thhalv10021634m.g, Thhalv10021642m.g, Thhalv10021648m.g, Thhalv10021673m.g, Thhalv10021676m.g, Thhalv10021679m.g, Thhalv10021697m.g,
Thhalv10021715m.g, Thhalv10021731m.g, Thhalv10021740m.g, Thhalv10021768m.g, Thhalv10021784m.g, Thhalv10021801m.g, Thhalv10021810m.g, Thhalv10021838m.g, Thhalv10021865m.g, Thhalv10021931m.g, Thhalv10021940m.g, Thhalv10021941m.g, Thhalv10021942m.g, Thhalv10022004m.g, Thhalv10022015m.g, Thhalv10022017m.g, Thhalv10022038m.g, Thhalv10022040m.g, Thhalv10022057m.g, Thhalv10022058m.g, Thhalv10022094m.g, Thhalv10022166m.g, Thhalv10022174m.g, Thhalv10022232m.g, Thhalv10022236m.g,
Thhalv10022246m.g, Thhalv10022271m.g, Thhalv10022286m.g, Thhalv10022294m.g, Thhalv10022350m.g, Thhalv10022353m.g, Thhalv10022391m.g, Thhalv10022396m.g, Thhalv10022432m.g, Thhalv10022443m.g, Thhalv10022464m.g, Thhalv10022525m.g, Thhalv10022527m.g, Thhalv10022542m.g, Thhalv10022565m.g, Thhalv10022574m.g, Thhalv10022581m.g, Thhalv10022589m.g, Thhalv10022647m.g, Thhalv10022652m.g, Thhalv10022704m.g, Thhalv10022727m.g, Thhalv10022776m.g, Thhalv10022792m.g, Thhalv10022803m.g,
Thhalv10022831m.g, Thhalv10023031m.g, Thhalv10023066m.g, Thhalv10023125m.g, Thhalv10023186m.g, Thhalv10023263m.g, Thhalv10023275m.g, Thhalv10023277m.g, Thhalv10023302m.g, Thhalv10023355m.g, Thhalv10023357m.g, Thhalv10023366m.g, Thhalv10023383m.g, Thhalv10023408m.g, Thhalv10023455m.g, Thhalv10023456m.g, Thhalv10023469m.g, Thhalv10023496m.g, Thhalv10023525m.g, Thhalv10023584m.g, Thhalv10023589m.g, Thhalv10023592m.g, Thhalv10023594m.g, Thhalv10023612m.g, Thhalv10023629m.g,
Thhalv10023739m.g, Thhalv10023777m.g, Thhalv10023826m.g, Thhalv10023830m.g, Thhalv10023843m.g, Thhalv10023869m.g, Thhalv10023872m.g, Thhalv10023899m.g, Thhalv10023900m.g, Thhalv10023967m.g, Thhalv10024004m.g, Thhalv10024031m.g, Thhalv10024115m.g, Thhalv10024122m.g, Thhalv10024154m.g, Thhalv10024182m.g, Thhalv10024189m.g, Thhalv10024200m.g, Thhalv10024212m.g, Thhalv10024227m.g, Thhalv10024228m.g, Thhalv10024250m.g, Thhalv10024252m.g, Thhalv10024270m.g, Thhalv10024374m.g,
Thhalv10024377m.g, Thhalv10024401m.g, Thhalv10024421m.g, Thhalv10024425m.g, Thhalv10024450m.g, Thhalv10024455m.g, Thhalv10024475m.g, Thhalv10024481m.g, Thhalv10024494m.g, Thhalv10024554m.g, Thhalv10024555m.g, Thhalv10024572m.g, Thhalv10024574m.g, Thhalv10024580m.g, Thhalv10024593m.g, Thhalv10024609m.g, Thhalv10024627m.g, Thhalv10024634m.g, Thhalv10024648m.g, Thhalv10024661m.g, Thhalv10024708m.g, Thhalv10024709m.g, Thhalv10024733m.g, Thhalv10024744m.g, Thhalv10024746m.g,
Thhalv10024769m.g, Thhalv10024808m.g, Thhalv10024821m.g, Thhalv10024831m.g, Thhalv10024841m.g, Thhalv10024847m.g, Thhalv10024864m.g, Thhalv10024865m.g, Thhalv10024897m.g, Thhalv10024903m.g, Thhalv10024915m.g, Thhalv10024961m.g, Thhalv10025013m.g, Thhalv10025026m.g, Thhalv10025027m.g, Thhalv10025068m.g, Thhalv10025086m.g, Thhalv10025092m.g, Thhalv10025112m.g, Thhalv10025120m.g, Thhalv10025157m.g, Thhalv10025164m.g, Thhalv10025186m.g, Thhalv10025193m.g, Thhalv10025208m.g,
Thhalv10025247m.g, Thhalv10025263m.g, Thhalv10025266m.g, Thhalv10025276m.g, Thhalv10025283m.g, Thhalv10025286m.g, Thhalv10025344m.g, Thhalv10025348m.g, Thhalv10025350m.g, Thhalv10025359m.g, Thhalv10025380m.g, Thhalv10025433m.g, Thhalv10025477m.g, Thhalv10025541m.g, Thhalv10025549m.g, Thhalv10025560m.g, Thhalv10025603m.g, Thhalv10025608m.g, Thhalv10025610m.g, Thhalv10025632m.g, Thhalv10025657m.g, Thhalv10025666m.g, Thhalv10025686m.g, Thhalv10025688m.g, Thhalv10025691m.g,
Thhalv10025747m.g, Thhalv10025795m.g, Thhalv10025802m.g, Thhalv10025816m.g, Thhalv10025847m.g, Thhalv10025875m.g, Thhalv10025887m.g, Thhalv10025966m.g, Thhalv10025985m.g, Thhalv10025993m.g, Thhalv10026000m.g, Thhalv10026024m.g, Thhalv10026039m.g, Thhalv10026093m.g, Thhalv10026095m.g, Thhalv10026132m.g, Thhalv10026162m.g, Thhalv10026170m.g, Thhalv10026187m.g, Thhalv10026250m.g, Thhalv10026260m.g, Thhalv10026272m.g, Thhalv10026280m.g, Thhalv10026290m.g, Thhalv10026317m.g,
Thhalv10026328m.g, Thhalv10026337m.g, Thhalv10026342m.g, Thhalv10026361m.g, Thhalv10026362m.g, Thhalv10026366m.g, Thhalv10026375m.g, Thhalv10026397m.g, Thhalv10026440m.g, Thhalv10026445m.g, Thhalv10026462m.g, Thhalv10026472m.g, Thhalv10026548m.g, Thhalv10026549m.g, Thhalv10026569m.g, Thhalv10026572m.g, Thhalv10026574m.g, Thhalv10026581m.g, Thhalv10026587m.g, Thhalv10026627m.g, Thhalv10026630m.g, Thhalv10026632m.g, Thhalv10026668m.g, Thhalv10026784m.g, Thhalv10026791m.g,
Thhalv10026876m.g, Thhalv10026891m.g, Thhalv10026942m.g, Thhalv10026968m.g, Thhalv10026969m.g, Thhalv10027047m.g, Thhalv10027059m.g, Thhalv10027072m.g, Thhalv10027118m.g, Thhalv10027131m.g, Thhalv10027193m.g, Thhalv10027219m.g, Thhalv10027262m.g, Thhalv10027281m.g, Thhalv10027320m.g, Thhalv10027356m.g, Thhalv10027446m.g, Thhalv10027454m.g, Thhalv10027483m.g, Thhalv10027503m.g, Thhalv10027542m.g, Thhalv10027549m.g, Thhalv10027572m.g, Thhalv10027581m.g, Thhalv10027596m.g,
Thhalv10027646m.g, Thhalv10027647m.g, Thhalv10027662m.g, Thhalv10027729m.g, Thhalv10027738m.g, Thhalv10027784m.g, Thhalv10027870m.g, Thhalv10027886m.g, Thhalv10027899m.g, Thhalv10027951m.g, Thhalv10027958m.g, Thhalv10028025m.g, Thhalv10028031m.g, Thhalv10028085m.g, Thhalv10028144m.g, Thhalv10028160m.g, Thhalv10028221m.g, Thhalv10028262m.g, Thhalv10028274m.g, Thhalv10028284m.g, Thhalv10028294m.g, Thhalv10028342m.g, Thhalv10028349m.g, Thhalv10028364m.g, Thhalv10028392m.g,
Thhalv10028412m.g, Thhalv10028426m.g, Thhalv10028432m.g, Thhalv10028465m.g, Thhalv10028470m.g, Thhalv10028474m.g, Thhalv10028515m.g, Thhalv10028537m.g, Thhalv10028542m.g, Thhalv10028557m.g, Thhalv10028574m.g, Thhalv10028631m.g, Thhalv10028638m.g, Thhalv10028645m.g, Thhalv10028647m.g, Thhalv10028728m.g, Thhalv10028740m.g, Thhalv10028743m.g, Thhalv10028768m.g, Thhalv10028781m.g, Thhalv10028842m.g, Thhalv10028843m.g, Thhalv10028857m.g, Thhalv10028864m.g, Thhalv10028869m.g,
Thhalv10028905m.g, Thhalv10028911m.g, Thhalv10028926m.g, Thhalv10028937m.g, Thhalv10028983m.g, Thhalv10028986m.g, Thhalv10028990m.g, Thhalv10028993m.g, Thhalv10029076m.g, Thhalv10029081m.g, Thhalv10029082m.g, Thhalv10029189m.g, Thhalv10029201m.g, Thhalv10029272m.g, Thhalv10029275m.g, Thhalv10029315m.g, Thhalv10029349m.g, Thhalv10029407m.g, Thhalv10029450m.g, Thhalv10029481m.g, Thhalv10029490m.g, Thhalv10029499m.g, Thhalv10029527m.g
